701042.4 (emmamglass/ProbioticsAndWomensHealth): Selenocompound metabolism
Organism: Mycobacterium marseillense
9 reactions and 31 genes.
The model file names no subsystems; reactions are grouped by the subsystem or pathway that their identifiers have in BiGG, VMH, KEGG or MetaCyc, so a group may be only a fragment of its pathway.
Identifiers like mia:OCU_31490 are KEGG genes, often of other species, which seem to stand in for this genome's matching genes.

reaction | equation | compartment | EC | gene rule | PMID
Hydrogen selenide:NADP+ oxidoreductase | Selenite + 3 NADPH + 4 H+ <=> 3 H2O + 3 NADP + Selenide | cytosol | 1.8.1.-, 1.8.1.9 | mia:OCU_31490 or myn:MyAD_13165 or mmal:CKJ54_09395 or mmal:CKJ54_14710 or moc:BB934_21815 or gom:D7316_02706 or mmal:CKJ54_24630 or mmal:CKJ54_20475 or nad:NCTC11293_04798 or cyj:Cyan7822_1813 or cmr:Cycma_1744 | -
Selenide,Water Dikinase | Selenide + H2O + ATP <=> AMP + Selenophosphate + Phosphate + H+ | cytosol | 2.7.9.3 | spot:G6548_02460 or rhp:LPB142_13560 or let:O77CONTIG1_03744 or adi:B5T_01449 | -
methaneselenol:NADP+ oxidoreductase | Methylselenic acid + 2 NADPH + 3 H+ <=> Methaneselenol + 2 H2O + 2 NADP | cytosol | 1.8.1.9 | mia:OCU_31490 or myn:MyAD_13165 or mmal:CKJ54_09395 or mmal:CKJ54_14710 or moc:BB934_21815 or gom:D7316_02706 or mmal:CKJ54_24630 or mmal:CKJ54_20475 or nad:NCTC11293_04798 or cyj:Cyan7822_1813 or cmr:Cycma_1744 | -
Se-methyl-L-selenocysteine methaneselenol-lyase (deaminating; pyruvate-forming) | Se-Methylselenocysteine + H2O <=> NH3 + Pyruvate + Methaneselenol | cytosol | 4.4.1.16 | mmal:CKJ54_17505 | -
Selenocystathionine L-homocysteine-lyase (deaminating) | H2O + Selenocystathionine <=> NH3 + Pyruvate + Selenohomocysteine | cytosol | 4.4.1.8 | mmal:CKJ54_09235 or tta:Theth_1508 | -
5-methyltetrahydropteroyltri-L-glutamate:L-selenohomocysteine Se-methyltransferase | 5-Methyltetrahydropteroyltri-L-glutamate + Selenohomocysteine <=> Tetrahydropteroyltri-L-glutamate + Selenomethionine | cytosol | 2.1.1.13, 2.1.1.14 | mmal:CKJ54_10765 or mmal:CKJ54_05675 or daa:AKL17_2636 | -
Selenomethionine methanethiol-lyase (deaminating) | Selenomethionine + H2O <=> Methaneselenol + NH3 + 2-Oxobutyrate | cytosol | 4.4.1.1, 4.4.1.11 | mmal:CKJ54_17505 | -
ATP:selenate adenylyltransferase | Selenate + ATP <=> PPi + Adenylylselenate | cytosol | 2.7.7.4 | gak:X907_0578 or mmal:CKJ54_06475 or mmal:CKJ54_06470 or nio:NITINOP_1277 or azz:DEW08_13305 or mee:DA075_27050 or pmob:HG718_01310 or fer:FNB15_04195 or mmal:CKJ54_05990 | -
O-phosphorylhomoserine phosphate-lyase (adding selenocysteine) | Selenocysteine + O-Phosphorylhomoserine <=> Selenocystathionine + Phosphate | cytosol | 2.5.1.48 | mmal:CKJ54_05395 | -

Genes: spot:G6548_02460, rhp:LPB142_13560, let:O77CONTIG1_03744, adi:B5T_01449, mia:OCU_31490, myn:MyAD_13165, mmal:CKJ54_09395, mmal:CKJ54_14710, moc:BB934_21815, gom:D7316_02706, mmal:CKJ54_24630, mmal:CKJ54_20475, nad:NCTC11293_04798, cyj:Cyan7822_1813, cmr:Cycma_1744, gak:X907_0578, mmal:CKJ54_06475, mmal:CKJ54_06470, nio:NITINOP_1277, azz:DEW08_13305, mee:DA075_27050, pmob:HG718_01310, fer:FNB15_04195, mmal:CKJ54_05990, mmal:CKJ54_10765, mmal:CKJ54_05675, daa:AKL17_2636, mmal:CKJ54_05395, mmal:CKJ54_17505, mmal:CKJ54_09235, tta:Theth_1508